# Taurine and hypotaurine metabolism - Alexandromys fortis (reed vole)
KEGG pathway mfot00430
Organism: Alexandromys fortis (reed vole) (Eukaryotes > Animals > Mammals > Rodents)
Genes are placed on KEGG's reference pathway by orthology. The organism may not use every step.
Class: Metabolism > Metabolism of other amino acids

Reactions
- L-Cysteine => 3-Sulfino-L-alanine. L-Cysteine + Oxygen <=> 3-Sulfino-L-alanine (R00893, EC 1.13.11.20). Catalysed by cysteine dioxygenase: Cdo1 (126506017).
- L-Cysteate => Taurine. L-Cysteate <=> Taurine + CO2 (R01682, EC 4.1.1.15, 4.1.1.29). Catalysed by glutamate decarboxylase: Gad2 (126507900), Gad1 (126488377); sulfinoalanine decarboxylase / aspartate 1-decarboxylase: Csad (126493598), Gadl1 (126491131).
- Taurine => 5-L-Glutamyl-taurine. (5-L-Glutamyl)-peptide + Taurine <=> Peptide + 5-L-Glutamyl-taurine (R01687, EC 2.3.2.2). Catalysed by gamma-glutamyltranspeptidase / glutathione hydrolase: Ggt7 (126507095), Ggt6 (126513881); gamma-glutamyltranspeptidase / glutathione hydrolase / leukotriene-C4 hydrolase: Ggt1 (126501558), Ggt5 (126502297).
- Taurine => Taurocholate. Choloyl-CoA + Taurine <=> CoA + Taurocholate (R03720, EC 2.3.1.65). Catalysed by bile acid-CoA:amino acid N-acyltransferase: 126509815, 126509848.
- 3-Sulfino-L-alanine => Hypotaurine. 3-Sulfino-L-alanine <=> Hypotaurine + CO2 (R02466, EC 4.1.1.15, 4.1.1.29). Catalysed by glutamate decarboxylase: Gad2, Gad1; sulfinoalanine decarboxylase / aspartate 1-decarboxylase: Csad, Gadl1.
- Hypotaurine => Taurine. Hypotaurine + NADPH + H+ + Oxygen <=> Taurine + NADP+ + H2O (R12959, EC 1.8.1.-). Catalysed by dimethylaniline monooxygenase (N-oxide forming) / hypotaurine monooxygenase: Fmo5 (126490099), Fmo4 (126511254), Fmo1 (126511255), 126511295, 126511296, 126511302, Fmo2 (126511324), 126511325, 126511326.
- Cysteamine => Hypotaurine. Cysteamine + Oxygen <=> Hypotaurine (R02467, EC 1.13.11.19). Catalysed by cysteamine dioxygenase: Ado (126501299).

Compounds on the reference map, across all species
Pyruvate; Acetyl-CoA; L-Glutamate; 2-Oxoglutarate; Acetate; L-Alanine; Acetaldehyde; Sulfite; L-Cysteine; Acetyl phosphate; Taurine; L-Cysteate; Hypotaurine; Sulfoacetaldehyde; 3-Sulfino-L-alanine; Cysteamine; Taurocyamine; N-Phosphotaurocyamine; Taurocholate; 2-Hydroxyethanesulfonate; 5-L-Glutamyl-taurine; Aminoacetaldehyde; Sulfoacetate; Sulfoacetyl-CoA

Related pathways
- Cysteine and methionine metabolism; Glutathione metabolism; Pyruvate metabolism; Sulfur metabolism
